Cyanoamino acid metabolism - Kolteria novifilia
KEGG pathway knv00460
Organism: Kolteria novifilia (Prokaryotes > Bacteria > Planctomycetota > Kolteria)
Genes are placed on KEGG's reference pathway by orthology. The organism may not use every step.
Only part of this genome's gene assignments is listed here.
Class: Metabolism > Metabolism of other amino acids

Reactions:
3-Cyano-L-alanine => gamma-Glutamyl-beta-cyanoalanine. 3-Cyano-L-alanine + L-Glutamate <=> gamma-Glutamyl-beta-cyanoalanine + H2O (R03970, EC 2.3.2.2). Catalysed by gamma-glutamyltranspeptidase / glutathione hydrolase: ggt (Pan216_49290).
3-Aminopropiononitrile => gamma-Glutamyl-beta-aminopropiononitrile. 3-Aminopropiononitrile + L-Glutamate <=> gamma-Glutamyl-beta-aminopropiononitrile + H2O (R03971, EC 2.3.2.2). Catalysed by gamma-glutamyltranspeptidase / glutathione hydrolase: ggt.
Glycine <=> L-Serine. 5,10-Methylenetetrahydrofolate + Glycine + H2O <=> Tetrahydrofolate + L-Serine (R00945, EC 2.1.2.1). Catalysed by glycine hydroxymethyltransferase: glyA (Pan216_57570).
